Organism: Pisum sativum
Source: MapMan bin assignment (PLAZA 5.0)

Genes assigned to this bin (7):
Psat0s116g0160, Psat3g156040, Psat4g161240, Psat4g218920, Psat6g046760, Psat7g007640, Psat7g025120

MapMan bin: Cell cycle organisation > cytokinesis > cell-plate formation > phragmoplastin (DRP1)
Identifier: 13.4.2.6
Parent bin: Cell cycle organisation > cytokinesis > cell-plate formation
